Organism: Solanum tuberosum
Source: MapMan bin assignment (Mercator4 v7, UniTato)

Component *(CSN1) (1):
Soltu.DM.01G032370

Component *(CSN2) (3):
Soltu.DM.01G005650, Soltu.DM.10G026240, Soltu.DM.11G018680

Component *(CSN3) (1):
Soltu.DM.02G034000

Component *(CSN4) (1):
Soltu.DM.04G035110

Component *(CSN5) (2):
Soltu.DM.11G009940, Soltu.DM.06G028470

Component *(CSN6) (1):
Soltu.DM.10G000740

Component *(CSN7) (1):
Soltu.DM.01G030970

Component *(CSN8) (1):
Soltu.DM.01G043760

MapMan bin: Protein homeostasis > ubiquitin-proteasome system > ubiquitin-fold protein deconjugation > RUB deconjugation > COP9 signalosome complex
Identifier: 19.2.3.3.1
Parent bin: Protein homeostasis > ubiquitin-proteasome system > ubiquitin-fold protein deconjugation > RUB deconjugation
Child terms with annotated genes: Protein homeostasis > ubiquitin-proteasome system > ubiquitin-fold protein deconjugation > RUB deconjugation > COP9 signalosome complex > component *(CSN1) (1); Protein homeostasis > ubiquitin-proteasome system > ubiquitin-fold protein deconjugation > RUB deconjugation > COP9 signalosome complex > component *(CSN2) (3); Protein homeostasis > ubiquitin-proteasome system > ubiquitin-fold protein deconjugation > RUB deconjugation > COP9 signalosome complex > component *(CSN3) (1); Protein homeostasis > ubiquitin-proteasome system > ubiquitin-fold protein deconjugation > RUB deconjugation > COP9 signalosome complex > component *(CSN4) (1); Protein homeostasis > ubiquitin-proteasome system > ubiquitin-fold protein deconjugation > RUB deconjugation > COP9 signalosome complex > component *(CSN5) (2); Protein homeostasis > ubiquitin-proteasome system > ubiquitin-fold protein deconjugation > RUB deconjugation > COP9 signalosome complex > component *(CSN6) (1); Protein homeostasis > ubiquitin-proteasome system > ubiquitin-fold protein deconjugation > RUB deconjugation > COP9 signalosome complex > component *(CSN7) (1); Protein homeostasis > ubiquitin-proteasome system > ubiquitin-fold protein deconjugation > RUB deconjugation > COP9 signalosome complex > component *(CSN8) (1)
